Organism: Desulfomonile tiedjei DSM 6799, genome GCF_000266945.1 (Thermodesulfobacteriota); 37 of 67 orthologous groups of one pathway present.

- DusA, tRNA-dihydrouridine synthase (COG0042; EC 1.3.1.91): DESTI_RS22465 (WP_014812274.1, 321 aa)
- MiaA, tRNA A37 N6-isopentenylltransferase MiaA (COG0324; EC 2.5.1.75): DESTI_RS23275 (WP_014812426.1, 308 aa)
- MiaB, tRNA A37 methylthiotransferase MiaB (COG0621; EC 2.8.4.3): DESTI_RS05450 (WP_014808959.1, 436 aa), DESTI_RS19095 (WP_014811609.1, 441 aa), DESTI_RS19275 (WP_014811646.1, 438 aa)
- TsaB, tRNA A37 threonylcarbamoyladenosine modification protein TsaB (COG1214): DESTI_RS29365 (WP_014812466.1, 233 aa)
- TsaC, tRNA A37 threonylcarbamoyladenosine synthetase subunit TsaC/SUA5/YrdC (COG0009; EC 2.7.7.87): DESTI_RS05765 (WP_014809021.1, 202 aa), DESTI_RS15225 (WP_014810861.1, 218 aa)
- TsaD, tRNA A37 threonylcarbamoyltransferase TsaD (COG0533; EC 2.3.1.234): DESTI_RS14220 (WP_014810667.1, 351 aa)
- TsaE, tRNA A37 threonylcarbamoyladenosine biosynthesis protein TsaE (COG0802): DESTI_RS14905 (WP_014810799.1, 171 aa)
- Trm11, tRNA G10 N-methylase Trm11 (COG1041; EC 2.1.1.214): DESTI_RS13370 (WP_014810509.1, 371 aa)
- TrmD, tRNA G37 N-methylase TrmD (COG0336; EC 2.1.1.228): DESTI_RS01860 (WP_014808266.1, 276 aa)
- MnmA, tRNA U34 2-thiouridine synthase MnmA/TrmU, contains the PP-loop ATPase domain (COG0482; EC 2.8.1.13): DESTI_RS13540 (WP_014810540.1, 344 aa), DESTI_RS22860 (WP_014812351.1, 346 aa)
- MnmE, tRNA U34 5-carboxymethylaminomethyl modifying GTPase MnmE/TrmE (COG0486): DESTI_RS19560 (WP_014811707.1, 453 aa)
- MnmG, tRNA U34 5-carboxymethylaminomethyl modifying enzyme MnmG/GidA (COG0445): DESTI_RS13050 (WP_014810442.1, 628 aa)
- PcnB, tRNA nucleotidyltransferase/poly(A) polymerase (COG0617; EC 2.7.7.72): DESTI_RS11775 (WP_014810183.1, 888 aa), DESTI_RS17805 (WP_014811359.1, 483 aa)
- QueA, S-adenosylmethionine:tRNA-ribosyltransferase-isomerase (queuine synthetase) (COG0809; EC 2.4.99.17): DESTI_RS18300 (WP_014811453.1, 372 aa)
- QueC, 7-cyano-7-deazaguanine synthase (queuosine biosynthesis) (COG0603; EC 6.3.4.20): DESTI_RS13965 (WP_014810617.1, 233 aa)
- QueD, 6-pyruvoyl-tetrahydropterin synthase (COG0720; EC 4.1.2.50): DESTI_RS03690 (WP_014808624.1, 134 aa), DESTI_RS06100 (WP_014809084.1, 123 aa), DESTI_RS14890 (WP_014810796.1, 131 aa)
- QueE, 7-carboxy-7-deazaguanine synthase NrdG/QueE (COG0602; EC:4.3.99.3): DESTI_RS19445 (WP_014811681.1, 213 aa)
- QueFC, NADPH-dependent 7-cyano-7-deazaguanine reductase QueF, C-terminal domain (COG0780; EC 1.7.1.13): DESTI_RS12350 (WP_014810299.1, 146 aa)
- QueG, Epoxyqueuosine reductase QueG (queuosine biosynthesis) (COG1600; EC 1.17.99.6): DESTI_RS03900 (WP_014808664.1, 559 aa), DESTI_RS17605 (WP_014811321.1, 297 aa), DESTI_RS22425 (WP_014812268.1, 247 aa), DESTI_RS26825 (WP_014813098.1, 444 aa), DESTI_RS28385 (WP_052315992.1, 361 aa), DESTI_RS28545 (WP_014809274.1, 471 aa), DESTI_RS28580 (WP_014809408.1, 252 aa), DESTI_RS29190 (WP_014811888.1, 258 aa)
- Gcd14, tRNA A58 N-methylase Trm61 (COG2519; EC 2.1.1.220): DESTI_RS04785 (WP_014808832.1, 248 aa), DESTI_RS05090 (WP_014808891.1, 333 aa)
- SpoU, tRNA G18 (ribose-2'-O)-methylase SpoU (COG0566; EC 2.1.1.34): DESTI_RS12765 (WP_014810383.1, 259 aa)
- TadA, tRNA(Arg) A34 adenosine deaminase TadA (COG0590; EC 3.5.4.33): DESTI_RS13380 (WP_014810510.1, 169 aa)
- RluF, tRNA(Tyr)-35 pseudouridylate synthase RluF (COG1187): DESTI_RS00490 (WP_014808003.1, 266 aa)
- Tgt, Queuine/archaeosine tRNA-ribosyltransferase (COG0343; EC 2.4.2.29): DESTI_RS24145 (WP_014812593.1, 372 aa)
- TilS, tRNA(Ile)-lysidine synthase TilS/MesJ or tRNA-C32 2-thiocytidine synthase TtcA (COG0037; EC 6.3.4.19;EC 2.8.1.-): DESTI_RS19245 (WP_041287342.1, 257 aa), DESTI_RS22275 (WP_014812237.1, 496 aa)
- Trm4, tRNA-C34 or C48 C5-methylase Trm4/Trm9 (COG0144; EC:2.1.1.229;EC 2.1.1.-): DESTI_RS20565 (WP_014811906.1, 448 aa)
- TrmFO, Folate-dependent tRNA-U54 methylase TrmFO/GidA (COG1206; EC 2.1.1.74): DESTI_RS25055 (WP_014812765.1, 442 aa)
- TrmJ, tRNA-C32,U32 (ribose-2'-O)-methylase TrmJ or a related methyltransferase (COG0565; EC 2.1.1.200): DESTI_RS05075 (WP_014808888.1, 273 aa)
- CmoB, tRNA-U34 carboxymethyltransferase CmoB (COG0500; EC 2.5.1.-): DESTI_RS05480 (WP_014808966.1, 339 aa)
- CmoM, tRNA-U34 5-carboxymethoxyuridine methylase CmoM (COG2227; EC:2.1.1.-): DESTI_RS00155 (WP_014807939.1, 242 aa), DESTI_RS02730 (WP_014808441.1, 277 aa), DESTI_RS03100 (WP_014808506.1, 245 aa), DESTI_RS05535 (WP_014808977.1, 182 aa), DESTI_RS08425 (WP_014809545.1, 231 aa), DESTI_RS11930 (WP_014810214.1, 274 aa), DESTI_RS14310 (WP_083846751.1, 281 aa), DESTI_RS24635 (WP_014812685.1, 346 aa), DESTI_RS29150 (WP_014811671.1, 255 aa), DESTI_RS29355 (WP_014812451.1, 290 aa)
- TapT, tRNA-U47 aminocarboxypropyltransferase TapT (COG1187; EC:2.5.1.25): DESTI_RS00490 (WP_014808003.1, 266 aa)
- TrmL, tRNA(Leu) C34 or U34 (ribose-2'-O)-methylase TrmL, contains SPOUT domain (COG0219; EC 2.1.1.207): DESTI_RS15250 (WP_272913412.1, 153 aa)
- TrmN6, tRNA1(Val) A37 N6-methylase TrmN6 (COG4123; EC 2.1.1.223): DESTI_RS08455 (WP_014809550.1, 265 aa), DESTI_RS16945 (WP_014811198.1, 337 aa)
- TrmO, tRNA (Thr-GGU) A37 N6-methylase (COG1720; EC 2.1.1.-): DESTI_RS07905 (WP_014809439.1, 141 aa), DESTI_RS09910 (WP_014809829.1, 167 aa)
- TrmR, tRNA 5-hydroxyU34 O-methylase TrmR/YrrM (COG4122; EC 2.1.1.-): DESTI_RS10080 (WP_014809862.1, 217 aa), DESTI_RS27590 (WP_014813235.1, 233 aa)
- TruA, tRNA-U38,U39,U40 pseudouridine synthase TruA (COG0101; EC 5.4.99.12): DESTI_RS00895 (WP_014808083.1, 246 aa)
- TruB, tRNA-U55 pseudouridine synthase TruB (COG0130; EC 5.4.99.25): DESTI_RS13760 (WP_014810582.1, 325 aa)
Not found in this genome: MiaE (COG4445), TcdA (COG1179), Bud32 (COG3642), Pcc1 (COG2892), TrmB (COG0220), MnmC (COG4121), CCA1 (COG1746), Cgi121 (COG1617), Pus10 (COG1258), SEN2 (COG1676), SelU (COG2603), Tan1 (COG1818), Thg1 (COG4021), TiaS (COG1571), TmcA (COG1444), TmcAL (COG1323), Trl1 (COG5324), Trm5 (COG2520), Trm7 (COG0293), TrmA (COG2265), Dcm (COG0270), TrmK (COG2384), TrmY (COG1901), Trm1 (COG1867), Trm10 (COG2419), Trm14 (COG0116), TruD (COG0585), Tyw1 (COG0731), Tyw3 (COG1590),  (COG2117)

Pathway or system: tRNA modification.
